Thiamine metabolism - Rhizobium sp. Kim5
KEGG pathway rhk00730
Organism: Rhizobium sp. Kim5 (Prokaryotes > Bacteria > Alphaproteobacteria > Rhizobium)
Derived from the reference map by orthology, which does not show that the pathway is active here.
Class: Metabolism > Metabolism of cofactors and vitamins

Thiamine salvage pathway, HMP/HET => TMP (module M00899, complete in this genome):
Step 1: 5-(2-Hydroxyethyl)-4-methylthiazole => 4-Methyl-5-(2-phosphooxyethyl)thiazole. ATP + 5-(2-Hydroxyethyl)-4-methylthiazole <=> ADP + 4-Methyl-5-(2-phosphooxyethyl)thiazole (R04448, EC 2.7.1.50). Catalysed by hydroxyethylthiazole kinase: thiM (Kim5_PB00306).
Step 2: New starting compound: 4-Amino-5-hydroxymethyl-2-methylpyrimidine => 4-Amino-2-methyl-5-(phosphooxymethyl)pyrimidine. ATP + 4-Amino-5-hydroxymethyl-2-methylpyrimidine <=> ADP + 4-Amino-2-methyl-5-(phosphooxymethyl)pyrimidine (R03471, EC 2.7.1.49). Catalysed by hydroxymethylpyrimidine/phosphomethylpyrimidine kinase: thiD (Kim5_PB00304).
Step 3: 4-Amino-2-methyl-5-(phosphooxymethyl)pyrimidine => 4-Amino-5-hydroxymethyl-2-methylpyrimidine diphosphate. ATP + 4-Amino-2-methyl-5-(phosphooxymethyl)pyrimidine <=> ADP + 4-Amino-5-hydroxymethyl-2-methylpyrimidine diphosphate (R04509, EC 2.7.4.7). Catalysed by hydroxymethylpyrimidine/phosphomethylpyrimidine kinase: thiD.
Step 4: 4-Amino-5-hydroxymethyl-2-methylpyrimidine diphosphate + 4-Methyl-5-(2-phosphooxyethyl)thiazole => Thiamin monophosphate. 4-Amino-5-hydroxymethyl-2-methylpyrimidine diphosphate + 4-Methyl-5-(2-phosphooxyethyl)thiazole <=> Diphosphate + Thiamin monophosphate (R03223, EC 2.5.1.3). Catalysed by thiamine-phosphate pyrophosphorylase: Kim5_CH03855, thiE-1 (Kim5_PB00305), thiE-2 (Kim5_PD00390).

Thiamine biosynthesis, prokaryotes, AIR (+ DXP/glycine) => TMP/TPP (module M00895, partly present):
Step 1: Sulfur-carrier protein => Adenylyl-[sulfur-carrier protein]. Reaction R07459. No gene is listed for this step.
Step 2: Adenylyl-[sulfur-carrier protein] => Thiocarboxy-[sulfur-carrier protein]. Reaction R07461. No gene is listed for this step.
Step 3: New starting compound: Glycine => Iminoglycine. Glycine + Oxygen <=> Iminoglycine + Hydrogen peroxide (R07463, EC 1.4.3.19). Catalysed by glycine oxidase: thiO (Kim5_PD00393), Kim5_CH03417.
Step 4: 1-Deoxy-D-xylulose 5-phosphate + Iminoglycine + Thiocarboxy-[sulfur-carrier protein] => 2-[(2R,5Z)-2-Carboxy-4-methylthiazol-5(2H)-ylidene]ethyl phosphate. 1-Deoxy-D-xylulose 5-phosphate + Iminoglycine + Thiocarboxy-[sulfur-carrier protein] <=> 2-[(2R,5Z)-2-Carboxy-4-methylthiazol-5(2H)-ylidene]ethyl phosphate + Sulfur-carrier protein + 2 H2O (R10247, EC 2.8.1.10). Catalysed by thiazole synthase: thiG (Kim5_PD00391).
Step 5: 2-[(2R,5Z)-2-Carboxy-4-methylthiazol-5(2H)-ylidene]ethyl phosphate => 2-(2-Carboxy-4-methylthiazol-5-yl)ethyl phosphate. Reaction R09977. No gene is listed for this step.
Step 6: New starting compound: Aminoimidazole ribotide => 4-Amino-2-methyl-5-(phosphooxymethyl)pyrimidine. Aminoimidazole ribotide + S-Adenosyl-L-methionine <=> 4-Amino-2-methyl-5-(phosphooxymethyl)pyrimidine + 5'-Deoxyadenosine + L-Methionine + Formate + CO (R03472, EC 4.1.99.17). Catalysed by phosphomethylpyrimidine synthase: thiC (Kim5_PD00394).
Step 7: 4-Amino-2-methyl-5-(phosphooxymethyl)pyrimidine => 4-Amino-5-hydroxymethyl-2-methylpyrimidine diphosphate. Reaction R04509 (thiD), as in step 3 of module M00899.
Step 8: 4-Amino-5-hydroxymethyl-2-methylpyrimidine diphosphate + 2-(2-Carboxy-4-methylthiazol-5-yl)ethyl phosphate => Thiamin monophosphate. 4-Amino-5-hydroxymethyl-2-methylpyrimidine diphosphate + 2-(2-Carboxy-4-methylthiazol-5-yl)ethyl phosphate <=> Thiamin monophosphate + Diphosphate + CO2 (R10712, EC 2.5.1.3). Catalysed by thiamine-phosphate pyrophosphorylase: Kim5_CH03855, thiE-1, thiE-2.
Step 9: Thiamin monophosphate => Thiamin diphosphate. Reaction R00617. No gene is listed for this step.

Further reactions:
  Thiamine => Thiamin diphosphate. ATP + Thiamine <=> AMP + Thiamin diphosphate (R00619, EC 2.7.6.2). Catalysed by thiamine pyrophosphokinase: Kim5_CH04396.
  Thiamin diphosphate => Thiamin triphosphate. Thiamin diphosphate + ADP <=> Thiamin triphosphate + AMP (R11319, EC 2.7.4.3). Catalysed by adenylate kinase: adk (Kim5_CH01831).
  Thiamine => 4-Amino-5-hydroxymethyl-2-methylpyrimidine + 5-(2-Hydroxyethyl)-4-methylthiazole. Thiamine + H2O <=> 4-Amino-5-hydroxymethyl-2-methylpyrimidine + 5-(2-Hydroxyethyl)-4-methylthiazole + H+ (R02133, EC 3.5.99.2). Catalysed by thiaminase (transcriptional activator TenA): Kim5_CH00262.
  4-Amino-5-aminomethyl-2-methylpyrimidine => 4-Amino-5-hydroxymethyl-2-methylpyrimidine. 4-Amino-5-aminomethyl-2-methylpyrimidine + H2O <=> 4-Amino-5-hydroxymethyl-2-methylpyrimidine + Ammonia (R09993, EC 3.5.99.2). Catalysed by thiaminase (transcriptional activator TenA): Kim5_CH00262.
  D-Glyceraldehyde 3-phosphate + Pyruvate => 1-Deoxy-D-xylulose 5-phosphate. Pyruvate + D-Glyceraldehyde 3-phosphate <=> 1-Deoxy-D-xylulose 5-phosphate + CO2 (R05636, EC 2.2.1.7). Catalysed by 1-deoxy-D-xylulose-5-phosphate synthase: dxs (Kim5_CH01033).
  [Enzyme]-cysteine + L-Cysteine => [Enzyme]-S-sulfanylcysteine. [Enzyme]-cysteine + L-Cysteine <=> [Enzyme]-S-sulfanylcysteine + L-Alanine (R07460, EC 2.8.1.7). Catalysed by cysteine desulfurase: nifS-2 (Kim5_PA00341), nifS-1 (Kim5_CH02390).

Modules complete in this genome:
  Thiamine salvage pathway, HMP/HET => TMP (M00899)
